L-tryptophan degradation via kynurenine pathway in Serratia ficaria

Class: Amino-acid degradation. Proteins placed by automatic annotation (unreviewed entries).

Sub-pathway: L-kynurenine from L-tryptophan
Step 1 of 2: tryptophan 2,3-dioxygenase (EC 1.13.11.11). Genes: kynA (SAMEA4384070_03044, A0A240C4N4)
  L-tryptophan + O2 = N-formyl-L-kynurenine [RHEA:24536]
